Cellular respiration > tricarboxylic acid cycle > 2-oxoglutarate dehydrogenase complex > dihydrolipoamide dehydrogenase component E3
Eucalyptus grandis, MapMan bin assignment (PLAZA 5.0)

Identifier: 2.3.4.3
Parent bin: Cellular respiration > tricarboxylic acid cycle > 2-oxoglutarate dehydrogenase complex

Genes assigned to this bin (1):
- LOC104415266 (dihydrolipoyl dehydrogenase 1, mitochondrial)
